Organism: Carica papaya
Source: MapMan bin assignment (PLAZA 5.0)

Genes assigned to this bin (1):
- Cpa.g.sc53.150

MapMan bin: Chromatin organisation > DNA methylation > RNA-directed DNA methylation (RdDM) pathway > RNA polymerase-V auxiliary factor (KTF1/SPT5L)
Identifier: 12.5.1.5
Parent bin: Chromatin organisation > DNA methylation > RNA-directed DNA methylation (RdDM) pathway
